Organism: Eutypa lata UCREL1. Proteins placed by automatic annotation (unreviewed entries).

Member: 3-demethylubiquinol 3-O-methyltransferase (EC 2.1.1.64); polyprenyldihydroxybenzoate methyltransferase (EC 2.1.1.114). Genes: COQ3 (UCREL1_1530, M7T494)
  a 3-demethylubiquinol + S-adenosyl-L-methionine = a ubiquinol + S-adenosyl-L-homocysteine + H(+) [RHEA:44380]
  a 3-demethylubiquinone + S-adenosyl-L-methionine = a ubiquinone + S-adenosyl-L-homocysteine [RHEA:81215]
  a 3,4-dihydroxy-5-(all-trans-polyprenyl)benzoate + S-adenosyl-L-methionine = a 4-hydroxy-3-methoxy-5-(all-trans-polyprenyl)benzoate + S-adenosyl-L-homocysteine + H(+) [RHEA:44452]
Member: 4-hydroxy-3-methoxy-5-polyprenylbenzoate decarboxylase (EC 4.1.1.130). Genes: COQ4 (UCREL1_5474, M7SMB6)
  a 4-hydroxy-3-methoxy-5-(all-trans-polyprenyl)benzoate + H(+) = a 2-methoxy-6-(all-trans-polyprenyl)phenol + CO2 [RHEA:81179]
Member: 2-methoxy-6-polyprenylphenol 4-hydroxylase (EC 1.14.15.46); 4-hydroxy-3-polyprenylbenzoate 5-hydroxylase (EC 1.14.15.45). Genes: COQ6 (UCREL1_5432, M7STJ3)
  a 2-methoxy-6-(all-trans-polyprenyl)phenol + 2 reduced [2Fe-2S]-[ferredoxin] + O2 + 2 H(+) = a 2-methoxy-6-(all-trans-polyprenyl)benzene-1,4-diol + 2 oxidized [2Fe-2S]-[ferredoxin] + H2O [RHEA:81183]
  a 4-hydroxy-3-(all-trans-polyprenyl)benzoate + 2 reduced [2Fe-2S]-[ferredoxin] + O2 + 2 H(+) = a 3,4-dihydroxy-5-(all-trans-polyprenyl)benzoate + 2 oxidized [2Fe-2S]-[ferredoxin] + H2O [RHEA:81195]

Pathway: ubiquinone biosynthesis (cofactor biosynthesis) in Eutypa lata UCREL1.
